One subsystem of 1217713.3 (emmamglass/ProbioticsAndWomensHealth), a genome-scale metabolic model of Acinetobacter proteolyticus: 8 reactions and 9 genes.
The model file names no subsystems; reactions are grouped by the subsystem or pathway that their identifiers have in BiGG, VMH, KEGG or MetaCyc, so a group may be only a fragment of its pathway.
Identifiers like achr:C2U31_11105 are KEGG genes, often of other species, which seem to stand in for this genome's matching genes.

1. ATP:propanoate phosphotransferase, EC 2.7.2.1, 2.7.2.15
   Propionate + ATP <-> ADP + Propionyl phosphate  (cytosol)
   Genes: achr:C2U31_11105 or ads:FPL17_16935

2. PTAALT-RXN, EC 2.3.1.-, 2.3.1.222, 2.3.1.8
   Phosphate + Propionyl-CoA <-> Propionyl phosphate + CoA  (cytosol)
   Genes: ads:FPL17_16930

3. 1-Aminocyclopropane-1-Carboxylate Deaminase, EC 3.5.99.7, 4.1.99.4-
   1-Aminocyclopropane-1-carboxylate + H2O <-> NH3 + 2-Oxobutyrate  (cytosol)
   Genes: ads:FPL17_10535

4. 2-Methylisocitrate Dehydratase, EC 4.2.1.99
   cis-2-Methylaconitate + H2O <-> Methylisocitrate  (cytosol)
   Genes: ads:FPL17_03570

5. (2S,3R)-3-Hydroxybutane-1,2,3-tricarboxylate pyruvate-lyase, EC 4.1.3.30
   Methylisocitrate <-> Pyruvate + Succinate  (cytosol)
   Genes: ads:FPL17_13825

6. ATP:propanoate adenyltransferase, EC 6.2.1.1, 6.2.1.17
   ATP + Propionate -> Propionyladenylate + PPi  (cytosol)
   Genes: ads:FPL17_15245 or ads:FPL17_13730

7. Propionyladenylate:Coa Propionyltransferase, EC 6.2.1.1, 6.2.1.17
   CoA + Propionyladenylate <-> AMP + H+ + Propionyl-CoA  (cytosol)
   Genes: ads:FPL17_15245 or ads:FPL17_13730

8. Propanoyl-Coa:Oxaloacetate C-Propanoyltransferase, EC 2.3.3.5, 4.1.3.31
   H2O + Oxaloacetate + Propionyl-CoA -> 2-Methylcitrate + CoA + H+  (cytosol)
   Genes: ads:FPL17_13820

Subsystem: Propanoate metabolism